1,2-propanediol biosynthesis from lactate (engineered) in Hypericibacter adhaerens
Subsystem of Hypericibacter-adhaerens (paromita98/RECONSTRUCTION-OF-GENOME-SCALE-METABOLIC-MODEL), a genome-scale metabolic model of Hypericibacter adhaerens. It holds 6 reactions and 3 genes.

1. lactoyl-CoA:propanoate CoA-transferase (rxn01056_c0), EC 2.8.3.1
   Propionate + Lactoyl-CoA ⇌ H+ + L-Lactate + Propionyl-CoA  (cytosol)

2. Acetyl-CoA:propanoate CoA-transferase (rxn00677_c0), EC 2.8.3.1
   Acetyl-CoA + Propionate ⇌ Acetate + Propionyl-CoA  (cytosol)

3. rxn03798 (rxn03798_c0), EC 2.8.3.1
   Acetate + Lactoyl-CoA ⇌ H+ + L-Lactate + Acetyl-CoA  (cytosol)

4. Propane-1,2-diol:NADP+ oxidoreductase (rxn01617_c0), EC 1.1.1.55
   NADP + 1,2-Propanediol ⇌ H+ + NADPH + L-Lactaldehyde  (cytosol)
   Genes: NZ_CP042582_1_2697310_2696267

5. Propane-1,2-diol:NAD+ 1-oxidoreductase (rxn15345_c0), EC 1.1.1.55
   NADP + (2S)-propane-1,2-diol ⇌ H+ + NADPH + L-Lactaldehyde  (cytosol)
   Genes: NZ_CP042582_1_2697310_2696267 or NZ_CP042582_1_4538686_4539510 or NZ_CP042582_1_4682220_4681402

6. Propane-1,2-diol:NAD+ 1-oxidoreductase (rxn01879_c0), EC 1.1.1.55
   NADP + 1,2-Propanediol ⇌ H+ + NADPH + Lactaldehyde  (cytosol)
   Genes: NZ_CP042582_1_2697310_2696267 or NZ_CP042582_1_4538686_4539510 or NZ_CP042582_1_4682220_4681402

Genes: NZ_CP042582_1_2697310_2696267, NZ_CP042582_1_4538686_4539510, NZ_CP042582_1_4682220_4681402